EMBL GEMs Mycobacterium mageritense DSM 44476 CIP 104973: Valine, leucine and isoleucine degradation
Organism: Mycobacterium mageritense DSM 44476 CIP 104973
5 reactions and 4 genes.
The model file names no subsystems; reactions are grouped by the subsystem or pathway that their identifiers have in BiGG, VMH, KEGG or MetaCyc, so a group may be only a fragment of its pathway.

- H2O + 2-Methylprop-2-enoyl-CoA => (S)-3-Hydroxyisobutyryl-CoA in the cytosol. 3-hydroxyacyl-CoA dehydratase (3-hydroxyisobutyryl-CoA) (mitochondria) (EC 4.2.1.17), no gene assigned.
- H2O + Trans-2-Methylbut-2-enoyl-CoA <=> (S)-3-Hydroxy-2-methylbutyryl-CoA in the cytosol. 2 Methylprop 2 enoyl CoA  2 Methylbut 2 enoyl CoA (EC 4.2.1.17), encoded by WP_036427882.1 or WP_036433053.1.
- NAD+ + (S)-3-Hydroxy-2-methylbutyryl-CoA <=> H+ + NADH + 2-Methyl-3-acetoacetyl-CoA in the cytosol. 3 hydroxyacyl CoA dehydrogenase  2 Methylacetoacetyl CoA (EC 1.1.1.35), no gene assigned.
- CoA + 2-Methyl-3-acetoacetyl-CoA => Acetyl-CoA + Propanoyl-CoA in the cytosol. 2-Methylacetyl-CoA thiolase (EC 2.3.1.9), encoded by WP_036428391.1 or WP_036437892.1.
- (S)-3-Methyl-2-oxopentanoate + CoA + NAD+ => CO2 + NADH + 2-Methylbutanoyl-CoA in the cytosol. 2-oxoisovalerate dehydrogenase (acylating; 3-methyl-2-oxopentanoate) (EC 1.2.1.25), no gene assigned.